Organism: Labilibaculum antarcticum SPP2, genome GCF_002356295.1 (Bacteroidota); 18 of 23 orthologous groups of one pathway present.

- AroGA, 3-deoxy-D-arabino-heptulosonate 7-phosphate (DAHP) synthase (COG2876; EC 2.5.1.54): ALGA_RS06150 (WP_231706069.1, 362 aa), ALGA_RS18645 (WP_096431801.1, 361 aa)
- AroG1, 3-deoxy-D-arabino-heptulosonate 7-phosphate (DAHP) synthase (COG0722; EC 2.5.1.54): ALGA_RS18555 (WP_096431769.1, 350 aa)
- AroB, 3-dehydroquinate synthetase (COG0337; EC 4.2.3.4): ALGA_RS18640 (WP_096431799.1, 344 aa)
- AroQ, 3-dehydroquinate dehydratase (COG0757; EC 4.2.1.10): ALGA_RS16510 (WP_096431027.1, 143 aa)
- AroE, Shikimate 5-dehydrogenase (COG0169; EC 1.1.1.25): ALGA_RS01370 (WP_096427592.1, 246 aa)
- AroK, Shikimate kinase (COG0703; EC 2.7.1.71): ALGA_RS06510 (WP_096428559.1, 170 aa)
- AroA, 5-enolpyruvylshikimate-3-phosphate synthase (COG0128; EC 2.5.1.19): ALGA_RS11245 (WP_096429391.1, 407 aa), ALGA_RS18635 (WP_096431797.1, 425 aa)
- AroC, Chorismate synthase (COG0082; EC 4.2.3.5): ALGA_RS18625 (WP_096433751.1, 326 aa)
- PheA, Chorismate mutase (COG1605; EC 5.4.99.5): ALGA_RS06150 (WP_231706069.1, 362 aa), ALGA_RS18645 (WP_096431801.1, 361 aa)
- PheA2, Prephenate dehydratase (COG0077; EC 4.2.1.51): ALGA_RS00890 (WP_096427508.1, 279 aa)
- TyrA, Prephenate dehydrogenase (COG0287; EC 1.3.1.12): ALGA_RS18650 (WP_096431803.1, 299 aa)
- TrpE, Anthranilate/para-aminobenzoate synthases component I (COG0147): ALGA_RS03145 (WP_096427925.1, 436 aa), ALGA_RS18660 (WP_096431806.1, 466 aa)
- PabA, Anthranilate/para-aminobenzoate synthase component II (glutamine amidotransferase) (COG0512): ALGA_RS18665 (WP_096431807.1, 189 aa), ALGA_RS22685 (WP_096433284.1, 188 aa)
- TrpD, Anthranilate phosphoribosyltransferase glycosyltransferase domain (COG0547; EC 2.4.2.18): ALGA_RS18670 (WP_096431809.1, 332 aa)
- TrpF, Phosphoribosylanthranilate isomerase (COG0135; EC 5.3.1.24): ALGA_RS18680 (WP_096431813.1, 605 aa)
- TrpC, Indole-3-glycerol phosphate synthase (COG0134; EC 4.1.1.48): ALGA_RS18675 (WP_096431811.1, 263 aa)
- TrpA, Tryptophan synthase alpha chain (COG0159; EC 4.2.1.20): ALGA_RS18685 (WP_096431815.1, 249 aa)
- TrpB, Tryptophan synthase beta chain (COG0133; EC 4.2.1.20): ALGA_RS18680 (WP_096431813.1, 605 aa), ALGA_RS21615 (WP_096432892.1, 400 aa)
Not found in this genome: AroG2 (COG3200), AroD (COG0710), AroK2 (COG1685), AroH (COG4401), TrpB2 (COG1350)

Pathway or system: Aromatic amino acid biosynthesis.
